A KEGG organism pathway
Organism: Brevibacillus sp. 7WMA2 (Prokaryotes > Bacteria > Bacilli > Brevibacillus)
Projected from a reference pathway through KEGG orthologs, so not all of it need apply to this organism.

## Reactions
- Phenol => 4-Hydroxybenzoate. 4-Hydroxybenzoate <=> Phenol + CO2 (R01238, EC 4.1.1.61). Catalysed by 4-hydroxybenzoate decarboxylase subunit C: GOP56_06655.

The pathway described above: Aminobenzoate degradation - Brevibacillus sp. 7WMA2
KEGG pathway brw00627
Class: Metabolism > Xenobiotics biodegradation and metabolism
